Organism: Pseudocercospora eumusae. Proteins placed by automatic annotation (unreviewed entries).

Sub-pathway: UDP-alpha-D-xylose from UDP-alpha-D-glucuronate
Step 1 of 1: UDP-glucuronate decarboxylase (EC 4.1.1.35). Genes: AC578_10400 (A0A139HBB7)
  UDP-alpha-D-glucuronate + H(+) = UDP-alpha-D-xylose + CO2 [RHEA:23916]

Pathway: UDP-alpha-D-xylose biosynthesis (nucleotide-sugar biosynthesis) in Pseudocercospora eumusae.
